Taurine and hypotaurine metabolism - Pseudocoprococcus catus
KEGG pathway cct00430
Organism: Pseudocoprococcus catus (Prokaryotes > Bacteria > Clostridia > Pseudocoprococcus)
Derived from the reference map by orthology, which does not show that the pathway is active here.
Class: Metabolism > Metabolism of other amino acids

[Phosphate acetyltransferase-acetate kinase pathway, acetyl-CoA => acetate (module M00579, complete in this genome)]
(1) Acetyl-CoA <=> Acetyl phosphate. Acetyl-CoA + Orthophosphate <=> CoA + Acetyl phosphate (R00230, EC 2.3.1.8). Catalysed by phosphate acetyltransferase: CC1_33100.
(2) Acetyl phosphate <=> Acetate. ATP + Acetate <=> ADP + Acetyl phosphate (R00315, EC 2.7.2.1). Catalysed by acetate kinase: CC1_10270.

[Further reactions]
* Taurine => 5-L-Glutamyl-taurine. (5-L-Glutamyl)-peptide + Taurine <=> Peptide + 5-L-Glutamyl-taurine (R01687, EC 2.3.2.2). Catalysed by gamma-glutamyltranspeptidase / glutathione hydrolase: CC1_11030.

[Modules complete in this genome]
* Phosphate acetyltransferase-acetate kinase pathway, acetyl-CoA => acetate (M00579)
